# Acarbose and validamycin biosynthesis - Pectobacterium actinidiae
KEGG pathway pacb00525
Organism: Pectobacterium actinidiae (Prokaryotes > Bacteria > Enterobacteria > Pectobacterium)
Genes are placed on KEGG's reference pathway by orthology. The organism may not use every step.
Class: Metabolism > Biosynthesis of other secondary metabolites

## Reactions
D-Glucose 1-phosphate => dTDP-glucose. dTTP + D-Glucose 1-phosphate <=> Diphosphate + dTDP-glucose (R02328, EC 2.7.7.24). Catalysed by glucose-1-phosphate thymidylyltransferase: rfbA (M9782_09100).
dTDP-glucose => dTDP-4-oxo-6-deoxy-D-glucose. dTDP-glucose <=> dTDP-4-oxo-6-deoxy-D-glucose + H2O (R06513, EC 4.2.1.46). Catalysed by dTDP-glucose 4,6-dehydratase: rffG (M9782_00755).
